Pathway: N-Glycan biosynthesis - Eriocheir sinensis (Chinese mitten crab)
KEGG pathway esn00510
Organism: Eriocheir sinensis (Chinese mitten crab) (Eukaryotes > Animals > other Arthropods > Crustaceans)
The steps and any description are KEGG's general ones. This genome's genes are matched to them by orthology.
Class: Metabolism > Glycan biosynthesis and metabolism

N-glycans or asparagine-linked glycans are major constituents of glycoproteins in eukaryotes. N-glycans are covalently attached to asparagine with the consensus sequence of Asn-X-Ser/Thr by an N-glycosidic bond, GlcNAc b1- Asn. Biosynthesis of N-glycans begins on the cytoplasmic face of the ER membrane with the transferase reaction of UDP-GlcNAc and the lipid-like precursor P-Dol (dolichol phosphate) to generate GlcNAc a1- PP-Dol. After sequential addition of monosaccharides by ALG glycosyltransferases, the N-glycan precursor is attached by the OST (oligosaccharyltransferase) complex to the polypeptide chain that is being synthesized and translocated through the ER membrane. The protein-bound N-glycan precursor is subsequently trimmed, extended, and modified in the ER and Golgi by a complex series of reactions catalyzed by membrane-bound glycosidases and glycosyltransferases. N-glycans thus synthesized are classified into three types: high-mannose type, complex type, and hybrid type. Defects in N-glycan biosynthesis lead to a variety of human diseases known as congenital disorders of glycosylation.

## N-glycan precursor trimming (module M00073, complete in this genome)
1) (Glc)3 (GlcNAc)2 (Man)9 (Asn)1 => (Glc)2 (GlcNAc)2 (Man)9 (Asn)1. H2O + G00009 <=> beta-D-Glucose + G00171 (R05979, EC 3.2.1.106). Catalysed by mannosyl-oligosaccharide glucosidase: GCS1 (126982391).
2) (Glc)2 (GlcNAc)2 (Man)9 (Asn)1 => (Glc)1 (GlcNAc)2 (Man)9 (Asn)1. H2O + G00171 <=> D-Glucose + G00010 (R05980, EC 3.2.1.207). Catalysed by mannosyl-oligosaccharide alpha-1,3-glucosidase: GCS2alpha (127007499).
3) (Glc)1 (GlcNAc)2 (Man)9 (Asn)1 => (GlcNAc)2 (Man)9 (Asn)1. H2O + G00010 <=> D-Glucose + G00011 (R05981, EC 3.2.1.207). Catalysed by mannosyl-oligosaccharide alpha-1,3-glucosidase: GCS2alpha.
4) (GlcNAc)2 (Man)9 (Asn)1 => (GlcNAc)2 (Man)8 (Asn)1. H2O + G00011 <=> D-Mannose + G10694 (R06722, EC 3.2.1.209). Catalysed by endoplasmic reticulum Man9GlcNAc2 1,2-alpha-mannosidase: alpha-Man-Ib (127008424).
5) (GlcNAc)2 (Man)8 (Asn)1 => (GlcNAc)2 (Man)5 (Asn)1. G10694 + 3 H2O <=> G00012 + 3 D-Mannose (R12479, EC 3.2.1.113). Catalysed by mannosyl-oligosaccharide alpha-1,2-mannosidase: alpha-Man-Ia (126995423).

## N-glycan precursor biosynthesis (module M00055, partly present)
1) Dolichyl phosphate => N-Acetyl-D-glucosaminyldiphosphodolichol. UDP-N-acetyl-alpha-D-glucosamine + Dolichyl phosphate <=> UMP + N-Acetyl-D-glucosaminyldiphosphodolichol (R05969, EC 2.7.8.15). Catalysed by UDP-N-acetylglucosamine--dolichyl-phosphate N-acetylglucosaminephosphotransferase: Alg7 (127008986).
2) N-Acetyl-D-glucosaminyldiphosphodolichol => N,N'-Chitobiosyldiphosphodolichol. UDP-N-acetyl-D-glucosamine + N-Acetyl-D-glucosaminyldiphosphodolichol <=> UDP + N,N'-Chitobiosyldiphosphodolichol (R05970, EC 2.4.1.141). Catalysed by beta-1,4-N-acetylglucosaminyltransferase: Alg14 (127001570).
3) N,N'-Chitobiosyldiphosphodolichol => (GlcNAc)2 (Man)1 (PP-Dol)1. GDP-D-mannose + N,N'-Chitobiosyldiphosphodolichol <=> GDP + G00003 (R05972, EC 2.4.1.142). Catalysed by beta-1,4-mannosyltransferase: Alg1 (127004016).
4) (GlcNAc)2 (Man)1 (PP-Dol)1 => (GlcNAc)2 (Man)2 (PP-Dol)1. GDP-D-mannose + G00003 <=> GDP + G00004 (R05973, EC 2.4.1.132). Catalysed by alpha-1,3/alpha-1,6-mannosyltransferase: Alg2 (126984222).
5) (GlcNAc)2 (Man)2 (PP-Dol)1 => (GlcNAc)2 (Man)3 (PP-Dol)1. GDP-D-mannose + G00004 <=> GDP + G00005 (R06238, EC 2.4.1.257). Catalysed by alpha-1,3/alpha-1,6-mannosyltransferase: Alg2.
6) (GlcNAc)2 (Man)3 (PP-Dol)1 => (GlcNAc)2 (Man)4 (PP-Dol)1. G00005 + GDP-D-mannose <=> G10526 + GDP (R06127, EC 2.4.1.131). Catalysed by alpha-1,2-mannosyltransferase: Alg11 (127000358).
7) (GlcNAc)2 (Man)4 (PP-Dol)1 => (GlcNAc)2 (Man)5 (PP-Dol)1. G10526 + GDP-D-mannose <=> G00006 + GDP (R06128, EC 2.4.1.131). Catalysed by alpha-1,2-mannosyltransferase: Alg11.
8) (GlcNAc)2 (Man)5 (PP-Dol)1 => (GlcNAc)2 (Man)6 (PP-Dol)1. Dolichyl phosphate D-mannose + G00006 <=> Dolichyl phosphate + G10595 (R06258, EC 2.4.1.258). Catalysed by alpha-1,3-mannosyltransferase: Alg3 (126982713).
9) (GlcNAc)2 (Man)6 (PP-Dol)1 => (GlcNAc)2 (Man)7 (PP-Dol)1. Dolichyl phosphate D-mannose + G10595 <=> Dolichyl phosphate + G10596 (R06259, EC 2.4.1.259). Catalysed by alpha-1,2-mannosyltransferase: Alg9 (126988584).
10) (GlcNAc)2 (Man)7 (PP-Dol)1 => (GlcNAc)2 (Man)8 (PP-Dol)1. Reaction R06260. No gene is listed for this step.
11) (GlcNAc)2 (Man)8 (PP-Dol)1 => (GlcNAc)2 (Man)9 (PP-Dol)1. Dolichyl phosphate D-mannose + G10597 <=> Dolichyl phosphate + G00007 (R06261, EC 2.4.1.261). Catalysed by alpha-1,2-mannosyltransferase: Alg9.
12) From the substrate of step 1: Dolichyl phosphate => Dolichyl beta-D-glucosyl phosphate. UDP-glucose + Dolichyl phosphate <=> UDP + Dolichyl beta-D-glucosyl phosphate (R01005, EC 2.4.1.117). Catalysed by dolichyl-phosphate beta-glucosyltransferase: wol (126981498).
13) Dolichyl beta-D-glucosyl phosphate + (GlcNAc)2 (Man)9 (PP-Dol)1 => (Glc)1 (GlcNAc)2 (Man)9 (PP-Dol)1. Dolichyl D-glucosyl phosphate + G00007 <=> Dolichyl phosphate + G10598 (R06262, EC 2.4.1.267). Catalysed by alpha-1,3-glucosyltransferase: 126985617, 126985836.
14) (Glc)1 (GlcNAc)2 (Man)9 (PP-Dol)1 => (Glc)2 (GlcNAc)2 (Man)9 (PP-Dol)1. Dolichyl D-glucosyl phosphate + G10598 <=> Dolichyl phosphate + G10599 (R06263, EC 2.4.1.265). Catalysed by alpha-1,3-glucosyltransferase: xit (127010092).
15) (Glc)2 (GlcNAc)2 (Man)9 (PP-Dol)1 => (Glc)3 (GlcNAc)2 (Man)9 (PP-Dol)1. Dolichyl D-glucosyl phosphate + G10599 <=> Dolichyl phosphate + G00008 (R06264, EC 2.4.1.256). Catalysed by alpha-1,2-glucosyltransferase: Alg10 (127003875).

## N-glycan biosynthesis, complex type (module M00075, partly present)
1) (GlcNAc)3 (Man)5 (Asn)1 => (GlcNAc)3 (Man)3 (Asn)1. G00013 + 2 H2O <=> G00014 + 2 alpha-D-Mannose (R05984, EC 3.2.1.114). Catalysed by alpha-mannosidase II: 126982525.
2) (GlcNAc)3 (Man)3 (Asn)1 => (GlcNAc)4 (Man)3 (Asn)1. UDP-N-acetyl-D-glucosamine + G00014 <=> UDP + G00015 (R05985, EC 2.4.1.143). Catalysed by alpha-1,6-mannosyl-glycoprotein beta-1,2-N-acetylglucosaminyltransferase: 127000405, 127002093.
3) (GlcNAc)4 (Man)3 (Asn)1 => (GlcNAc)5 (Man)3 (Asn)1. Reaction R05986. No gene is listed for this step.
4) From the product of step 2: (GlcNAc)4 (Man)3 (Asn)1 => (GlcNAc)5 (Man)3 (Asn)1. UDP-N-acetyl-D-glucosamine + G00015 <=> UDP + G00020 (R05987, EC 2.4.1.145). Catalysed by alpha-1,3-mannosylglycoprotein beta-1,4-N-acetylglucosaminyltransferase A/B: Mgat4a (126995382).
5) (GlcNAc)5 (Man)3 (Asn)1 => (GlcNAc)6 (Man)3 (Asn)1. Reaction R05991. No gene is listed for this step.
6) (GlcNAc)6 (Man)3 (Asn)1 => (GlcNAc)7 (Man)3 (Asn)1. UDP-N-acetyl-D-glucosamine + G00021 <=> UDP + G00022 (R05992, EC 2.4.1.201). Catalysed by alpha-1,3-mannosylglycoprotein beta-1,4-N-acetylglucosaminyltransferase C: 127008749.
7) From the product of step 2: (GlcNAc)4 (Man)3 (Asn)1 => Core fucose. GDP-L-fucose + G00015 <=> GDP + Core fucose (R05988, EC 2.4.1.68). Catalysed by glycoprotein 6-alpha-L-fucosyltransferase: 127000275, FucT6 (127003519).
8) Core fucose => (Gal)2 (GlcNAc)4 (LFuc)1 (Man)3 (Asn)1. 2 UDP-D-galactose + Core fucose <=> 2 UDP + G00017 (R05989, EC 2.4.1.38). Catalysed by beta-1,4-galactosyltransferase 2: 127000990.
9) (Gal)2 (GlcNAc)4 (LFuc)1 (Man)3 (Asn)1 => DS 3. Reaction R05990. No gene is listed for this step.

## Further reactions
(Glc)3 (GlcNAc)2 (Man)9 (PP-Dol)1 + Protein asparagine => Dolichyl diphosphate + (Glc)3 (GlcNAc)2 (Man)9 (Asn)1. Protein asparagine + G00008 <=> Dolichyl diphosphate + G00009 (R05976, EC 2.4.99.18). Catalysed by dolichyl-diphosphooligosaccharide---protein glycosyltransferase: Stt3A (126988017), Stt3B (127005374); dolichyl-diphosphooligosaccharide---protein glycosyltransferase subunit 1 (ribophorin I): 127000423; dolichyl-diphosphooligosaccharide---protein glycosyltransferase subunit 2 (ribophorin II): OstDelta (126998596); dolichyl-diphosphooligosaccharide---protein glycosyltransferase subunit DAD1/OST2: Dad1 (127004938); dolichyl-diphosphooligosaccharide---protein glycosyltransferase subunit DDOST/WBP1: Ost48 (127001516); dolichyl-diphosphooligosaccharide---protein glycosyltransferase subunit MAGT1/TUSC3: Ostgamma (127007850); oligosaccharyltransferase complex subunit OSTC: 127005082; dolichyl-diphosphooligosaccharide--protein glycosyltransferase subunit KCP2: 126996468.
Dolichol => Dolichyl phosphate. CTP + Dolichol <=> CDP + Dolichyl phosphate (R01018, EC 2.7.1.108). Catalysed by dolichol kinase: Dolk (126980902).
GDP-mannose + Dolichyl phosphate => Dolichyl phosphate D-mannose. GDP-mannose + Dolichyl phosphate <=> GDP + Dolichyl phosphate D-mannose (R01009, EC 2.4.1.83). Catalysed by dolichol-phosphate mannosyltransferase: Dpm1 (127000028); dolichol-phosphate mannosyltransferase subunit 3: Dpm3 (126990901).
(GlcNAc)2 (Man)5 (Asn)1 => (GlcNAc)3 (Man)5 (Asn)1. UDP-N-acetyl-D-glucosamine + G00012 <=> UDP + G00013 (R05983, EC 2.4.1.101). Catalysed by alpha-1,3-mannosyl-glycoprotein beta-1,2-N-acetylglucosaminyltransferase: 126982561.
Dolichyl diphosphate => Dolichyl phosphate. Dolichyl diphosphate + H2O <=> Dolichyl phosphate + Orthophosphate (R01004, EC 3.6.1.43). Catalysed by dolichyldiphosphatase: 126997291.
Polyprenol => Dolichol. Dolichol + NADP+ <=> Polyprenol + NADPH + H+ (R12299, EC 1.3.1.94). Catalysed by 3-oxo-5-alpha-steroid 4-dehydrogenase 3 / polyprenol reductase: 127008117.
Polyprenol => ditrans,polycis-Polyprenal. Polyprenol + NAD+ <=> ditrans,polycis-Polyprenal + NADH + H+ (R13402, EC 1.1.1.441). Catalysed by polyprenol dehydrogenase [NAD(P)H]: 127004349.
ditrans,polycis-Polyprenal => Dolichal. Dolichal + NADP+ <=> ditrans,polycis-Polyprenal + NADPH + H+ (R13444, EC 1.3.1.94). Catalysed by 3-oxo-5-alpha-steroid 4-dehydrogenase 3 / polyprenol reductase: 127008117.
Dolichal => Dolichol. Dolichol + NADP+ <=> Dolichal + NADPH + H+ (R13403, EC 1.1.1.441). Catalysed by polyprenol dehydrogenase [NAD(P)H]: 127004349.

## Interactions and regulation (reference wiring, genes placed by orthology)
alpha-Man-Ib is linked to alpha-Man-Ia (relation type not given).
alpha-Man-Ia is linked to 126982561 [MGAT1] (relation type not given).

## Modules complete in this genome
N-glycosylation by oligosaccharyltransferase (M00072)
N-glycan precursor trimming (M00073)
